Organism: Phaseolus vulgaris
Source: PlantRegMap
Method: promoter scan with the factor's binding motif, no further support

Genes with the motif in their promoter (505):
Phvul.001G001300, Phvul.001G011400, Phvul.001G023400, Phvul.001G024700, Phvul.001G025300, Phvul.001G026000, Phvul.001G044500, Phvul.001G045300, Phvul.001G051100, Phvul.001G065100, Phvul.001G067100, Phvul.001G067500, Phvul.001G080300, Phvul.001G082000, Phvul.001G084200, Phvul.001G093300, Phvul.001G103700, Phvul.001G105000, Phvul.001G114400, Phvul.001G129400, Phvul.001G140900, Phvul.001G157800, Phvul.001G161900, Phvul.001G164400, Phvul.001G165800,
Phvul.001G167600, Phvul.001G171000, Phvul.001G171200, Phvul.001G180200, Phvul.001G182400, Phvul.001G183400, Phvul.001G192000, Phvul.001G194800, Phvul.001G197700, Phvul.001G207100, Phvul.001G219200, Phvul.001G230500, Phvul.001G236500, Phvul.001G248900, Phvul.001G265700, Phvul.001G267000, Phvul.002G004200, Phvul.002G005000, Phvul.002G007900, Phvul.002G013300, Phvul.002G018600, Phvul.002G033200, Phvul.002G038700, Phvul.002G039000, Phvul.002G044500,
Phvul.002G045500, Phvul.002G048400, Phvul.002G058300, Phvul.002G063600, Phvul.002G079500, Phvul.002G088700, Phvul.002G096500, Phvul.002G115300, Phvul.002G122300, Phvul.002G131900, Phvul.002G135500, Phvul.002G138700, Phvul.002G144400, Phvul.002G146500, Phvul.002G151300, Phvul.002G152800, Phvul.002G153700, Phvul.002G169800, Phvul.002G170000, Phvul.002G173000, Phvul.002G184400, Phvul.002G184700, Phvul.002G188800, Phvul.002G209000, Phvul.002G214400,
Phvul.002G217500, Phvul.002G228400, Phvul.002G232500, Phvul.002G237900, Phvul.002G242600, Phvul.002G248300, Phvul.002G251500, Phvul.002G265700, Phvul.002G269000, Phvul.002G271900, Phvul.002G280300, Phvul.002G286800, Phvul.002G296100, Phvul.002G299600, Phvul.002G303400, Phvul.002G303800, Phvul.002G304800, Phvul.002G305900, Phvul.002G306100, Phvul.002G316000, Phvul.002G317500, Phvul.002G319000, Phvul.002G319100, Phvul.002G322900, Phvul.002G323700,
Phvul.002G331900, Phvul.002G333600, Phvul.003G011000, Phvul.003G015500, Phvul.003G029900, Phvul.003G044600, Phvul.003G047400, Phvul.003G052200, Phvul.003G056200, Phvul.003G056300, Phvul.003G064900, Phvul.003G072800, Phvul.003G080800, Phvul.003G081400, Phvul.003G084300, Phvul.003G088500, Phvul.003G089800, Phvul.003G094000, Phvul.003G102900, Phvul.003G106200, Phvul.003G110300, Phvul.003G116000, Phvul.003G123800, Phvul.003G125800, Phvul.003G131500,
Phvul.003G144800, Phvul.003G151100, Phvul.003G165900, Phvul.003G169700, Phvul.003G172500, Phvul.003G175800, Phvul.003G189300, Phvul.003G191000, Phvul.003G191500, Phvul.003G192900, Phvul.003G193200, Phvul.003G198300, Phvul.003G202000, Phvul.003G207000, Phvul.003G212700, Phvul.003G213600, Phvul.003G214400, Phvul.003G222800, Phvul.003G237600, Phvul.003G238600, Phvul.003G240800, Phvul.003G248800, Phvul.003G257400, Phvul.003G263900, Phvul.003G267700,
Phvul.003G278700, Phvul.003G292300, Phvul.003G295000, Phvul.003G297200, Phvul.004G005200, Phvul.004G014800, Phvul.004G025300, Phvul.004G035500, Phvul.004G040800, Phvul.004G043100, Phvul.004G051600, Phvul.004G057300, Phvul.004G058800, Phvul.004G064700, Phvul.004G070900, Phvul.004G072000, Phvul.004G072500, Phvul.004G091100, Phvul.004G092800, Phvul.004G094400, Phvul.004G095600, Phvul.004G099700, Phvul.004G102500, Phvul.004G122600, Phvul.004G128700,
Phvul.004G129600, Phvul.004G132700, Phvul.004G133900, Phvul.004G143500, Phvul.004G144700, Phvul.004G147800, Phvul.004G169100, Phvul.004G173600, Phvul.005G000400, Phvul.005G008200, Phvul.005G008700, Phvul.005G010500, Phvul.005G013700, Phvul.005G025500, Phvul.005G027900, Phvul.005G034600, Phvul.005G035600, Phvul.005G043600, Phvul.005G056200, Phvul.005G059200, Phvul.005G074100, Phvul.005G082700, Phvul.005G082800, Phvul.005G085300, Phvul.005G085500,
Phvul.005G089600, Phvul.005G090900, Phvul.005G097100, Phvul.005G098900, Phvul.005G106600, Phvul.005G111400, Phvul.005G111500, Phvul.005G115100, Phvul.005G124500, Phvul.005G131600, Phvul.005G135300, Phvul.005G136300, Phvul.005G147900, Phvul.005G149500, Phvul.005G151400, Phvul.005G155300, Phvul.005G163000, Phvul.005G166800, Phvul.005G172000, Phvul.005G174600, Phvul.005G174800, Phvul.005G177300, Phvul.005G177400, Phvul.005G178500, Phvul.005G178600,
Phvul.005G184200, Phvul.006G000300, Phvul.006G008800, Phvul.006G009200, Phvul.006G013700, Phvul.006G017400, Phvul.006G017600, Phvul.006G017900, Phvul.006G021700, Phvul.006G031700, Phvul.006G045100, Phvul.006G045300, Phvul.006G053900, Phvul.006G064100, Phvul.006G064500, Phvul.006G078900, Phvul.006G086800, Phvul.006G089300, Phvul.006G093200, Phvul.006G095600, Phvul.006G097700, Phvul.006G100600, Phvul.006G107500, Phvul.006G110000, Phvul.006G115300,
Phvul.006G118700, Phvul.006G120100, Phvul.006G127500, Phvul.006G129700, Phvul.006G133700, Phvul.006G143200, Phvul.006G152700, Phvul.006G155000, Phvul.006G158400, Phvul.006G160800, Phvul.006G168200, Phvul.006G185600, Phvul.006G188400, Phvul.006G190600, Phvul.006G192700, Phvul.006G198800, Phvul.006G199400, Phvul.006G204400, Phvul.006G210400, Phvul.006G211300, Phvul.006G215700, Phvul.007G021200, Phvul.007G024500, Phvul.007G025300, Phvul.007G033300,
Phvul.007G035000, Phvul.007G039200, Phvul.007G042200, Phvul.007G056700, Phvul.007G059200, Phvul.007G076000, Phvul.007G088100, Phvul.007G092600, Phvul.007G096700, Phvul.007G097500, Phvul.007G100000, Phvul.007G107200, Phvul.007G120100, Phvul.007G125700, Phvul.007G128100, Phvul.007G135600, Phvul.007G137000, Phvul.007G156600, Phvul.007G156900, Phvul.007G159000, Phvul.007G161200, Phvul.007G162600, Phvul.007G169500, Phvul.007G176700, Phvul.007G178700,
Phvul.007G183800, Phvul.007G192800, Phvul.007G199600, Phvul.007G201400, Phvul.007G205900, Phvul.007G215600, Phvul.007G226200, Phvul.007G229700, Phvul.007G232700, Phvul.007G241700, Phvul.007G243500, Phvul.007G246200, Phvul.007G248100, Phvul.007G251500, Phvul.007G254400, Phvul.007G262500, Phvul.007G268200, Phvul.007G269600, Phvul.007G273800, Phvul.007G276400, Phvul.007G276500, Phvul.007G276600, Phvul.008G004200, Phvul.008G005200, Phvul.008G013400,
Phvul.008G014500, Phvul.008G018300, Phvul.008G022100, Phvul.008G036400, Phvul.008G043400, Phvul.008G046900, Phvul.008G049300, Phvul.008G054800, Phvul.008G074900, Phvul.008G077300, Phvul.008G084800, Phvul.008G086000, Phvul.008G088200, Phvul.008G094900, Phvul.008G097200, Phvul.008G104300, Phvul.008G114000, Phvul.008G114600, Phvul.008G117700, Phvul.008G121100, Phvul.008G124600, Phvul.008G127400, Phvul.008G128700, Phvul.008G140500, Phvul.008G159200,
Phvul.008G162400, Phvul.008G168100, Phvul.008G170300, Phvul.008G172800, Phvul.008G173400, Phvul.008G178000, Phvul.008G180600, Phvul.008G180700, Phvul.008G180900, Phvul.008G190500, Phvul.008G193600, Phvul.008G195000, Phvul.008G195100, Phvul.008G195300, Phvul.008G213900, Phvul.008G215700, Phvul.008G225700, Phvul.008G227200, Phvul.008G238200, Phvul.008G242700, Phvul.008G255200, Phvul.008G265600, Phvul.008G277400, Phvul.008G282500, Phvul.008G283700,
Phvul.008G291800, Phvul.009G002400, Phvul.009G013100, Phvul.009G020400, Phvul.009G020500, Phvul.009G022500, Phvul.009G024600, Phvul.009G028400, Phvul.009G031500, Phvul.009G033200, Phvul.009G040400, Phvul.009G056700, Phvul.009G058000, Phvul.009G062400, Phvul.009G073400, Phvul.009G073500, Phvul.009G075500, Phvul.009G077800, Phvul.009G084400, Phvul.009G091900, Phvul.009G092900, Phvul.009G102500, Phvul.009G103300, Phvul.009G108000, Phvul.009G110900,
Phvul.009G112800, Phvul.009G114300, Phvul.009G115100, Phvul.009G125100, Phvul.009G125200, Phvul.009G126700, Phvul.009G128900, Phvul.009G131900, Phvul.009G146400, Phvul.009G146800, Phvul.009G152800, Phvul.009G156200, Phvul.009G158600, Phvul.009G159200, Phvul.009G159400, Phvul.009G164100, Phvul.009G184700, Phvul.009G186400, Phvul.009G197900, Phvul.009G208400, Phvul.009G211200, Phvul.009G212500, Phvul.009G218500, Phvul.009G226200, Phvul.009G229800,
Phvul.009G239200, Phvul.009G239300, Phvul.009G240500, Phvul.009G243600, Phvul.009G244200, Phvul.009G245200, Phvul.009G255100, Phvul.009G255300, Phvul.009G259600, Phvul.010G007600, Phvul.010G009700, Phvul.010G017800, Phvul.010G017900, Phvul.010G018600, Phvul.010G025400, Phvul.010G029200, Phvul.010G033500, Phvul.010G043100, Phvul.010G045300, Phvul.010G048800, Phvul.010G054800, Phvul.010G058700, Phvul.010G059000, Phvul.010G069100, Phvul.010G079000,
Phvul.010G086500, Phvul.010G095400, Phvul.010G101800, Phvul.010G112400, Phvul.010G112900, Phvul.010G113500, Phvul.010G121700, Phvul.010G129700, Phvul.010G130500, Phvul.010G146400, Phvul.010G157900, Phvul.010G160300, Phvul.011G002300, Phvul.011G006700, Phvul.011G008600, Phvul.011G008700, Phvul.011G013900, Phvul.011G014700, Phvul.011G020700, Phvul.011G036500, Phvul.011G037300, Phvul.011G037400, Phvul.011G062500, Phvul.011G065800, Phvul.011G072100,
Phvul.011G073200, Phvul.011G080600, Phvul.011G086700, Phvul.011G090100, Phvul.011G091400, Phvul.011G096400, Phvul.011G106500, Phvul.011G111500, Phvul.011G111600, Phvul.011G129900, Phvul.011G136400, Phvul.011G139700, Phvul.011G143300, Phvul.011G143700, Phvul.011G143900, Phvul.011G149300, Phvul.011G152800, Phvul.011G154400, Phvul.011G159200, Phvul.011G163000, Phvul.011G164300, Phvul.011G168400, Phvul.011G168500, Phvul.011G169500, Phvul.011G185400,
Phvul.011G200400, Phvul.011G204300, Phvul.L004100, Phvul.L004300, Phvul.L005400

Regulon: Phvul.006G028500 targets
